Organism: Gordonia malaquae NBRC 108250. Proteins placed by automatic annotation (unreviewed entries).

Sub-pathway: CoA from (R)-pantothenate
Step 1 of 5: pantothenate kinase (EC 2.7.1.33). Genes: coaA (GM1_019_00520, M3ULJ1), coaX (GM1_018_00120, M3VFX5)
  (R)-pantothenate + ATP = (R)-4'-phosphopantothenate + ADP + H(+) [RHEA:16373]
Step 3 of 5: phosphopantothenoylcysteine decarboxylase (EC 4.1.1.36); phosphopantothenate--cysteine ligase (CTP) (EC 6.3.2.5). Genes: coaBC (GM1_010_00880, M3VB20)
  N-[(R)-4-phosphopantothenoyl]-L-cysteine + H(+) = (R)-4'-phosphopantetheine + CO2 [RHEA:16793]
  (R)-4'-phosphopantothenate + L-cysteine + CTP = N-[(R)-4-phosphopantothenoyl]-L-cysteine + CMP + diphosphate + H(+) [RHEA:19397]
Step 4 of 5: pantetheine-phosphate adenylyltransferase (EC 2.7.7.3). Genes: coaD (GM1_012_00730, M3UJS7)
  (R)-4'-phosphopantetheine + ATP + H(+) = 3'-dephospho-CoA + diphosphate [RHEA:19801]
Step 5 of 5: dephospho-CoA kinase (EC 2.7.1.24). Genes: coaE (GM1_021_00460, M3ULZ9)
  3'-dephospho-CoA + ATP = ADP + CoA + H(+) [RHEA:18245]

Pathway: coenzyme A biosynthesis (cofactor biosynthesis) in Gordonia malaquae NBRC 108250.
